Organism: Panicum hallii
Source: MapMan bin assignment (PLAZA 5.0)

Genes assigned to this bin (3):
- Pahal.9G117000
- Pahal.9G116900
- Pahal.3G502900

MapMan bin: Protein modification > phosphorylation > AGC protein kinase superfamily > protein kinase (MAST)
Identifier: 18.4.6.1
Parent bin: Protein modification > phosphorylation > AGC protein kinase superfamily
